Trehalose biosynthesis in Paraburkholderia humisilvae

Class: Glycan biosynthesis. Proteins placed by automatic annotation (unreviewed entries).

Member: alpha,alpha-trehalose-phosphate synthase (UDP-forming) (EC 2.4.1.15). Genes: otsA_1 (LMG29542_01316, A0A6J5D8Q1), otsA_2 (LMG29542_02052, A0A6J5DJX8), otsA_3 (LMG29542_06568, A0A6J5F0Z6)
  D-glucose 6-phosphate + UDP-alpha-D-glucose = alpha,alpha-trehalose 6-phosphate + UDP + H(+) [RHEA:18889]
Member: trehalose-phosphatase (EC 3.1.3.12). Genes: otsB (LMG29542_02051, A0A6J5DHC7)
  alpha,alpha-trehalose 6-phosphate + H2O = alpha,alpha-trehalose + phosphate [RHEA:23420]
Other members. Genes: glgB_2 (LMG29542_06318, A0A6J5EZ59)
